Organism: Triticum aestivum
Source: MapMan bin assignment (PLAZA 5.0)

DOM34-HBS1 aberrant detection complex (17):
- LOC123046604 (elongation factor 1-alpha)
- LOC123047004 (protein PELOTA 1)
- LOC123047409 (HBS1-like protein)
- LOC123054472 (HBS1-like protein)
- LOC123054835 (protein PELOTA 1)
- LOC123055211 (HBS1-like protein)
- LOC123066048 (protein PELOTA 1-like)
- LOC123075100 (protein PELOTA 1)
- LOC123131160 (protein PELOTA 1-like)
- LOC123131161 (protein PELOTA 1)
- LOC123131164 (protein PELOTA 1-like)
- LOC123134780 (protein PELOTA 1-like)
- LOC123141984 (protein PELOTA 1-like)
- LOC123141986 (protein PELOTA 1)
- LOC123190335 (HBS1-like protein)
- LOC123190678 (protein PELOTA 1)
- LOC123191047 (HBS1-like protein)

Ribosome-associated (RQC) complex (9):
LOC123087509, LOC123102560, LOC123104415, LOC123110751, LOC123112686, LOC123114417, LOC123119741, LOC123122178, LOC123123953

Peptidyl-tRNA hydrolase (3):
- LOC123046250 (ankyrin repeat and zinc finger domain-containing protein 1)
- LOC123054120 (ankyrin repeat and zinc finger domain-containing protein 1)
- LOC123190012 (ankyrin repeat and zinc finger domain-containing protein 1)

MapMan bin: Protein biosynthesis > mRNA quality control > NGD No-Go Decay
Identifier: 17.3.3
Parent bin: Protein biosynthesis > mRNA quality control
Child terms with annotated genes: Protein biosynthesis > mRNA quality control > NGD No-Go Decay > DOM34-HBS1 aberrant mRNA detection complex (17); Protein biosynthesis > mRNA quality control > NGD No-Go Decay > Ribosome-associated Quality Control (RQC) complex (9); Protein biosynthesis > mRNA quality control > NGD No-Go Decay > peptidyl-tRNA hydrolase (VMS1) (3)
